Pathway: RNA polymerase - Pediococcus damnosus
KEGG pathway pdm03020
Organism: Pediococcus damnosus (Prokaryotes > Bacteria > Bacilli > Pediococcus)
Projected from a reference pathway through KEGG orthologs, so not all of it need apply to this organism.
Only part of this genome's gene assignments is listed here.
Class: Genetic Information Processing > Transcription

## Genes
ADU72_0398: DNA-directed RNA polymerase alpha subunit [K03040; EC 2.7.7.6]
ADU72_0435: DNA-directed RNA polymerase beta subunit [K03043; EC 2.7.7.6]
ADU72_0434: DNA-directed RNA polymerase beta' subunit [K03046; EC 2.7.7.6]
ADU72_1478: DNA-directed RNA polymerase delta subunit [K03048]
ADU72_2001: DNA-directed RNA polymerase omega subunit [K03060; EC 2.7.7.6]
